Organism: Litoreibacter albidus. Proteins placed by automatic annotation (unreviewed entries).

Member: apolipoprotein N-acyltransferase (EC 2.3.1.269). Genes: lnt (SAMN04488001_2711, A0A1H3A3M1)
  N-terminal S-1,2-diacyl-sn-glyceryl-L-cysteinyl-[lipoprotein] + a glycerophospholipid = N-acyl-S-1,2-diacyl-sn-glyceryl-L-cysteinyl-[lipoprotein] + a 2-acyl-sn-glycero-3-phospholipid + H(+) [RHEA:48228]

Pathway: lipoprotein biosynthesis (N-acyl transfer) (protein modification) in Litoreibacter albidus.
